(S)-3-hydroxy-3-methylglutaryl-CoA degradation in Nippostrongylus brasiliensis

Class: Metabolic intermediate metabolism. Proteins placed by automatic annotation (unreviewed entries).

Sub-pathway: acetoacetate from (S)-3-hydroxy-3-methylglutaryl-CoA
Step 1 of 1: hydroxymethylglutaryl-CoA lyase (EC 4.1.3.4). Genes: NBR_LOCUS7222 (A0A0N4XWF6)
  (3S)-3-hydroxy-3-methylglutaryl-CoA = acetoacetate + acetyl-CoA [RHEA:24404]
